Hydrogen sulfide biosynthesis in Neisseria chenwenguii

Class: Sulfur metabolism. Proteins placed by automatic annotation (unreviewed entries).

Sub-pathway: hydrogen sulfide from sulfite (NADPH route)
Step 1 of 1: assimilatory sulfite reductase (NADPH) (EC 1.8.1.2). Genes: cysI (BG910_11310, A0A220S4H3), BG910_11770 (A0A220S561)
  hydrogen sulfide + 3 NADP(+) + 3 H2O = sulfite + 3 NADPH + 4 H(+) [RHEA:13801]
